Organism: Methanoculleus thermophilus. Proteins placed by automatic annotation (unreviewed entries).

Other members. Genes: SAMN04488571_10842 (A0A1G9B961)

Pathway: Fe-Mo cofactor biosynthesis (cofactor biosynthesis) in Methanoculleus thermophilus.
